Upstream protein: Ptp4a2
Organism: Mus musculus (translated from human by orthology)
Modification: phosphorylation
Evidence: text mining, prediction, high-throughput screens or automatic expansion of pathway diagrams; not curated as such by hand; the effect may be indirect
Protein name: Protein tyrosine phosphatase type IVA 2

Proteins and sites reported downstream:
- Pten: Tyr336 [REACH; PMID 32788364]